Pathway: Phenylalanine, tyrosine and tryptophan biosynthesis - Cyanistes caeruleus (blue tit)
KEGG pathway ccae00400
Organism: Cyanistes caeruleus (blue tit) (Eukaryotes > Animals > Birds > Passeriformes)
The steps and any description are KEGG's general ones. This genome's genes are matched to them by orthology.
Class: Metabolism > Amino acid metabolism

Reactions:
* Phenylpyruvate <=> L-Phenylalanine. L-Phenylalanine + 2-Oxoglutarate <=> Phenylpyruvate + L-Glutamate (R00694, EC 2.6.1.1, 2.6.1.5). Catalysed by tyrosine aminotransferase: TAT (111934372); aspartate aminotransferase, cytoplasmic: GOT1 (111930931); aspartate aminotransferase, mitochondrial: GOT2 (111934529).
* 3-(4-Hydroxyphenyl)pyruvate <=> L-Tyrosine. L-Tyrosine + 2-Oxoglutarate <=> 3-(4-Hydroxyphenyl)pyruvate + L-Glutamate (R00734, EC 2.6.1.1, 2.6.1.5). Catalysed by tyrosine aminotransferase: TAT; aspartate aminotransferase, cytoplasmic: GOT1; aspartate aminotransferase, mitochondrial: GOT2.
* L-Phenylalanine => Phenylpyruvate. L-Phenylalanine + H2O + Oxygen <=> Phenylpyruvate + Ammonia + Hydrogen peroxide (R00689, EC 1.4.3.2). Catalysed by L-amino-acid oxidase: IL4I1 (111936793).
* L-Phenylalanine => L-Tyrosine. Tetrahydrobiopterin + L-Phenylalanine + Oxygen <=> Dihydrobiopterin + L-Tyrosine + H2O (R01795, EC 1.14.16.1). Catalysed by phenylalanine-4-hydroxylase: PAH (111936097).
* L-Tyrosine => 3-(4-Hydroxyphenyl)pyruvate. L-Tyrosine + H2O + Oxygen <=> 3-(4-Hydroxyphenyl)pyruvate + Ammonia + Hydrogen peroxide (R00729, EC 1.4.3.2). Catalysed by L-amino-acid oxidase: IL4I1.
